Pathway: DNA replication - Puccinia striiformis f. sp. tritici (wheat yellow rust fungus)
KEGG pathway pstr03030
Organism: Puccinia striiformis f. sp. tritici (wheat yellow rust fungus) (Eukaryotes > Fungi > Basidiomycetes > Pucciniomycetes)
The steps and any description are KEGG's general ones. This genome's genes are matched to them by orthology.
Class: Genetic Information Processing > Replication and repair

A complex network of interacting proteins and enzymes is required for DNA replication. Generally, DNA replication follows a multistep enzymatic pathway. At the DNA replication fork, a DNA helicase (DnaB or MCM complex) precedes the DNA synthetic machinery and unwinds the duplex parental DNA in cooperation with the SSB or RPA. On the leading strand, replication occurs continuously in a 5 to 3 direction, whereas on the lagging strand, DNA replication occurs discontinuously by synthesis and joining of short Okazaki fragments. In prokaryotes, the leading strand replication apparatus consists of a DNA polymerase (pol III core), a sliding clamp (beta), and a clamp loader (gamma delta complex). The DNA primase (DnaG) is needed to form RNA primers. Normally, during replication of the lagging-strand DNA template, an RNA primer is removed either by an RNase H or by the 5 to 3 exonuclease activity of DNA pol I, and the DNA ligase joins the Okazaki fragments. In eukaryotes, three DNA polymerases (alpha, delta, and epsilon) have been identified. DNA primase forms a permanent complex with DNA polymerase alpha. PCNA and RFC function as a clamp and a clamp loader. FEN 1 and RNase H1 remove the RNA from the Okazaki fragments and DNA ligase I joins the DNA.

Genes:
  Pst134EA_025622: hypothetical protein [K07466]
  Pst134EA_026720: hypothetical protein [K04802]
  Pst134EA_024259: hypothetical protein [K10742; EC 5.6.2.3, 3.1.-.-]
  Pst134EA_020824: hypothetical protein [K04799; EC 3.1.-.-]
  Pst134EA_011276: hypothetical protein [K10747; EC 6.5.1.1, 6.5.1.6, 6.5.1.7]
  Pst134EA_025424: hypothetical protein [K02320; EC 2.7.7.7]
  Pst134EA_003261: hypothetical protein [K02321]
  Pst134EA_005213: hypothetical protein [K02684; EC 2.7.7.102]
  Pst134EA_030423: hypothetical protein [K02685]
  Pst134EA_027097: hypothetical protein [K02327; EC 2.7.7.7]
  Pst134EA_025433: hypothetical protein [K02328]
  Pst134EA_026787: hypothetical protein [K02324; EC 2.7.7.7]
  Pst134EA_024483: hypothetical protein [K02325; EC 2.7.7.7]
  Pst134EA_024151: hypothetical protein [K02326; EC 2.7.7.7]
  Pst134EA_024349: hypothetical protein [K02540; EC 5.6.2.3]
  Pst134EA_000822: hypothetical protein [K02541; EC 5.6.2.3]
  Pst134EA_002719: hypothetical protein [K02212; EC 5.6.2.3]
  Pst134EA_002736: hypothetical protein [K02212; EC 5.6.2.3]
  Pst134EA_000917: hypothetical protein [K02209; EC 5.6.2.3]
  Pst134EA_009261: hypothetical protein [K02542; EC 5.6.2.3]
  Pst134EA_013724: hypothetical protein [K02210; EC 5.6.2.3]
  Pst134EA_013727: hypothetical protein [K02210; EC 5.6.2.3]
  Pst134EA_030172: hypothetical protein [K10739]
  Pst134EA_031630: uncharacterized protein [K10739]
  Pst134EA_011089: hypothetical protein [K10740]
  Pst134EA_013934: hypothetical protein [K10754]
